Nitrate reduction (assimilation) in Sphingomonas montanisoli

Class: Nitrogen metabolism. Proteins placed by automatic annotation (unreviewed entries).

Other members. Genes: FYJ91_12540 (A0A5D9C485)
